Organism: Tripterygium wilfordii
Source: MapMan bin assignment (PLAZA 5.0)

Modification (14):
TWI09G1217, TWI14G1265, TWI23G0882, TWI32G0641, TWI32G1184, TWI32G1302, TWI34G1635, TWI59G0605, TWI60G0359, TWI60G0541, TWI73G0408, TWI73G0703, TWI74G1615, TWI81G1087

Activities (4):
TWI74G1144 TWI36G1690 TWI77G0691 TWI75G0239

MapMan bin: Protein homeostasis > ubiquitin-proteasome system > N-degron pathways > Arg/N-degron pathway
Identifier: 19.2.1.2
Parent bin: Protein homeostasis > ubiquitin-proteasome system > N-degron pathways
Child terms with annotated genes: Protein homeostasis > ubiquitin-proteasome system > N-degron pathways > Arg/N-degron pathway > N-terminal modification (14); Protein homeostasis > ubiquitin-proteasome system > N-degron pathways > Arg/N-degron pathway > Arg/N-recognin activities (4)
